# Purine metabolism - Gemmobacter fulvus
KEGG pathway gfu00230
Organism: Gemmobacter fulvus (Prokaryotes > Bacteria > Alphaproteobacteria > Gemmobacter)
Projected from a reference pathway through KEGG orthologs, so not all of it need apply to this organism.
Class: Metabolism > Nucleotide metabolism

[De novo purine biosynthesis, PRPP + glutamine => IMP (module M00048, complete in this genome)]
(1) 5-Phospho-alpha-D-ribose 1-diphosphate + L-Glutamine => 5-Phosphoribosylamine. 5-Phosphoribosylamine + Diphosphate + L-Glutamate <=> L-Glutamine + 5-Phospho-alpha-D-ribose 1-diphosphate + H2O (R01072, EC 2.4.2.14). Catalysed by amidophosphoribosyltransferase: KM031_00540.
(2) 5-Phosphoribosylamine => 5'-Phosphoribosylglycinamide. ATP + 5-Phosphoribosylamine + Glycine <=> ADP + Orthophosphate + 5'-Phosphoribosylglycinamide (R04144, EC 6.3.4.13). Catalysed by phosphoribosylamine---glycine ligase: purD (KM031_15660).
(3) 5'-Phosphoribosylglycinamide => 5'-Phosphoribosyl-N-formylglycinamide. 10-Formyltetrahydrofolate + 5'-Phosphoribosylglycinamide <=> Tetrahydrofolate + 5'-Phosphoribosyl-N-formylglycinamide (R04325, EC 2.1.2.2). Catalysed by phosphoribosylglycinamide formyltransferase 1: KM031_04565.
(4) 5'-Phosphoribosyl-N-formylglycinamide => 2-(Formamido)-N1-(5'-phosphoribosyl)acetamidine. ATP + 5'-Phosphoribosyl-N-formylglycinamide + L-Glutamine + H2O <=> ADP + Orthophosphate + 2-(Formamido)-N1-(5'-phosphoribosyl)acetamidine + L-Glutamate (R04463, EC 6.3.5.3). Catalysed by phosphoribosylformylglycinamidine synthase subunit PurS: purS (KM031_03600); phosphoribosylformylglycinamidine synthase subunit PurQ / glutaminase: purQ (KM031_03595); phosphoribosylformylglycinamidine synthase subunit PurL: purL (KM031_01460).
(5) 2-(Formamido)-N1-(5'-phosphoribosyl)acetamidine => Aminoimidazole ribotide. ATP + 2-(Formamido)-N1-(5'-phosphoribosyl)acetamidine <=> ADP + Orthophosphate + Aminoimidazole ribotide (R04208, EC 6.3.3.1). Catalysed by phosphoribosylformylglycinamidine cyclo-ligase: purM (KM031_04570).
(6) Aminoimidazole ribotide => 5-Carboxyamino-1-(5-phospho-D-ribosyl)imidazole. ATP + Aminoimidazole ribotide + HCO3- <=> ADP + Orthophosphate + 5-Carboxyamino-1-(5-phospho-D-ribosyl)imidazole (R07404, EC 6.3.4.18). Catalysed by 5-(carboxyamino)imidazole ribonucleotide synthase: KM031_05495.
(7) 5-Carboxyamino-1-(5-phospho-D-ribosyl)imidazole <=> 1-(5-Phospho-D-ribosyl)-5-amino-4-imidazolecarboxylate (R07405, EC 5.4.99.18). Catalysed by 5-(carboxyamino)imidazole ribonucleotide mutase: purE (KM031_05490).
(8) 1-(5-Phospho-D-ribosyl)-5-amino-4-imidazolecarboxylate <=> 1-(5'-Phosphoribosyl)-5-amino-4-(N-succinocarboxamide)-imidazole. ATP + 1-(5-Phospho-D-ribosyl)-5-amino-4-imidazolecarboxylate + L-Aspartate <=> ADP + Orthophosphate + 1-(5'-Phosphoribosyl)-5-amino-4-(N-succinocarboxamide)-imidazole (R04591, EC 6.3.2.6). Catalysed by phosphoribosylaminoimidazole-succinocarboxamide synthase: KM031_03605, KM031_05220.
(9) 1-(5'-Phosphoribosyl)-5-amino-4-(N-succinocarboxamide)-imidazole <=> 1-(5'-Phosphoribosyl)-5-amino-4-imidazolecarboxamide. 1-(5'-Phosphoribosyl)-5-amino-4-(N-succinocarboxamide)-imidazole <=> Fumarate + 1-(5'-Phosphoribosyl)-5-amino-4-imidazolecarboxamide (R04559, EC 4.3.2.2). Catalysed by adenylosuccinate lyase: KM031_15245.
(10) 1-(5'-Phosphoribosyl)-5-amino-4-imidazolecarboxamide => 1-(5'-Phosphoribosyl)-5-formamido-4-imidazolecarboxamide. 10-Formyltetrahydrofolate + 1-(5'-Phosphoribosyl)-5-amino-4-imidazolecarboxamide <=> Tetrahydrofolate + 1-(5'-Phosphoribosyl)-5-formamido-4-imidazolecarboxamide (R04560, EC 2.1.2.3). Catalysed by phosphoribosylaminoimidazolecarboxamide formyltransferase / IMP cyclohydrolase: purH (KM031_08140).
(11) 1-(5'-Phosphoribosyl)-5-formamido-4-imidazolecarboxamide <=> IMP. IMP + H2O <=> 1-(5'-Phosphoribosyl)-5-formamido-4-imidazolecarboxamide (R01127, EC 3.5.4.10). Catalysed by phosphoribosylaminoimidazolecarboxamide formyltransferase / IMP cyclohydrolase: purH.

[Adenine ribonucleotide degradation, AMP => Urate (module M00958, complete in this genome)]
(1) AMP => IMP. Reaction R00181. No gene is listed for this step.
(2) IMP => Inosine. IMP + H2O <=> Inosine + Orthophosphate (R01126, EC 3.1.3.5). Catalysed by 5'/3'-nucleotidase: surE (KM031_02865); 5'-nucleotidase / UDP-sugar diphosphatase: KM031_03620.
(3) From the substrate of step 1: AMP => Adenosine. AMP + H2O <=> Adenosine + Orthophosphate (R00183, EC 3.1.3.5). Catalysed by 5'/3'-nucleotidase: surE; 5'-nucleotidase / UDP-sugar diphosphatase: KM031_03620.
(4) Adenosine => Inosine. Adenosine + H2O <=> Inosine + Ammonia (R01560, EC 3.5.4.4). Catalysed by adenosine deaminase: KM031_13800; purine-nucleoside/S-methyl-5'-thioadenosine phosphorylase / adenosine deaminase: pgeF (KM031_05445).
(5) Inosine <=> Hypoxanthine. Inosine + Orthophosphate <=> Hypoxanthine + alpha-D-Ribose 1-phosphate (R01863, EC 2.4.2.1). Catalysed by purine-nucleoside phosphorylase: KM031_03780; purine-nucleoside/S-methyl-5'-thioadenosine phosphorylase / adenosine deaminase: pgeF.
(6) Hypoxanthine => Xanthine. Hypoxanthine + NAD+ + H2O <=> Xanthine + NADH + H+ (R01768, EC 1.17.1.4). Catalysed by xanthine dehydrogenase small subunit: xdhA (KM031_13110); xanthine dehydrogenase large subunit: xdhB (KM031_13115).
(7) Xanthine => Urate. Xanthine + NAD+ + H2O <=> Urate + NADH + H+ (R02103, EC 1.17.1.4). Catalysed by xanthine dehydrogenase small subunit: xdhA; xanthine dehydrogenase large subunit: xdhB.

[Guanine ribonucleotide biosynthesis, IMP => GDP,GTP (module M00050, complete in this genome)]
(1) IMP => Xanthosine 5'-phosphate. IMP + NAD+ + H2O <=> Xanthosine 5'-phosphate + NADH + H+ (R01130, EC 1.1.1.205). Catalysed by IMP dehydrogenase: guaB (KM031_00370).
(2) Xanthosine 5'-phosphate => GMP. ATP + Xanthosine 5'-phosphate + Ammonia <=> AMP + Diphosphate + GMP (R01230, EC 6.3.5.2). Catalysed by GMP synthase (glutamine-hydrolysing): guaA (KM031_00740). Alternatively: ATP + Xanthosine 5'-phosphate + L-Glutamine + H2O <=> AMP + Diphosphate + GMP + L-Glutamate (R01231, EC 6.3.5.2). Catalysed by GMP synthase (glutamine-hydrolysing): guaA.
(3) GMP <=> GDP. ATP + GMP <=> ADP + GDP (R00332, EC 2.7.4.8). Catalysed by guanylate kinase: gmk (KM031_00490).
(4) GDP <=> GTP. ATP + GDP <=> ADP + GTP (R00330, EC 2.7.4.6). Catalysed by nucleoside-diphosphate kinase: ndk (KM031_00210).

[Adenine ribonucleotide biosynthesis, IMP => ADP,ATP (module M00049, complete in this genome)]
(1) IMP => N6-(1,2-Dicarboxyethyl)-AMP. GTP + IMP + L-Aspartate <=> GDP + Orthophosphate + N6-(1,2-Dicarboxyethyl)-AMP (R01135, EC 6.3.4.4). Catalysed by adenylosuccinate synthase: KM031_04050.
(2) N6-(1,2-Dicarboxyethyl)-AMP => AMP. N6-(1,2-Dicarboxyethyl)-AMP <=> Fumarate + AMP (R01083, EC 4.3.2.2). Catalysed by adenylosuccinate lyase: KM031_15245.
(3) AMP <=> ADP. ATP + AMP <=> 2 ADP (R00127, EC 2.7.4.3). Catalysed by adenylate kinase: KM031_12185, KM031_14075.
(4) ADP <=> ATP. ATP + NDP <=> ADP + Nucleoside triphosphate (R00331, EC 2.7.4.6). Catalysed by nucleoside-diphosphate kinase: ndk.

[Deoxyribonucleotide biosynthesis, ADP/GDP/CDP/UDP => dATP/dGTP/dCTP/dUTP (module M00053, complete in this genome)]
(1) ADP => dADP. dADP + Thioredoxin disulfide + H2O <=> Thioredoxin + ADP (R02017, EC 1.17.4.1). Catalysed by ribonucleoside-diphosphate reductase alpha chain: KM031_01915, KM031_07935, nrdE (KM031_09520); ribonucleoside-diphosphate reductase beta chain: nrdF (KM031_09515).
(2) dADP <=> dATP. ATP + dADP <=> ADP + dATP (R01137, EC 2.7.4.6). Catalysed by nucleoside-diphosphate kinase: ndk.
(3) New starting compound: GDP => dGDP. dGDP + Thioredoxin disulfide + H2O <=> GDP + Thioredoxin (R02019, EC 1.17.4.1). Catalysed by ribonucleoside-diphosphate reductase alpha chain: KM031_01915, KM031_07935, nrdE; ribonucleoside-diphosphate reductase beta chain: nrdF.
(4) dGDP <=> dGTP. ATP + dGDP <=> ADP + dGTP (R01857, EC 2.7.4.6). Catalysed by nucleoside-diphosphate kinase: ndk.
(5) New starting compound: CDP => dCDP. dCDP + Thioredoxin disulfide + H2O <=> Thioredoxin + CDP (R02024, EC 1.17.4.1). Catalysed by ribonucleoside-diphosphate reductase alpha chain: KM031_01915, KM031_07935, nrdE; ribonucleoside-diphosphate reductase beta chain: nrdF.
(6) dCDP => dCTP. ATP + dCDP <=> ADP + dCTP (R02326, EC 2.7.4.6). Catalysed by nucleoside-diphosphate kinase: ndk.
(7) New starting compound: UDP => dUDP. dUDP + Thioredoxin disulfide + H2O <=> Thioredoxin + UDP (R02018, EC 1.17.4.1). Catalysed by ribonucleoside-diphosphate reductase alpha chain: KM031_01915, KM031_07935, nrdE; ribonucleoside-diphosphate reductase beta chain: nrdF.
(8) dUDP => dUTP. ATP + dUDP <=> ADP + dUTP (R02331, EC 2.7.4.6). Catalysed by nucleoside-diphosphate kinase: ndk.

[Guanine ribonucleotide degradation, GMP => Urate (module M00959, complete in this genome)]
(1) GMP => Guanosine. GMP + H2O <=> Guanosine + Orthophosphate (R01227, EC 3.1.3.5). Catalysed by 5'/3'-nucleotidase: surE; 5'-nucleotidase / UDP-sugar diphosphatase: KM031_03620.
(2) Guanosine <=> Guanine. Guanosine + Orthophosphate <=> Guanine + alpha-D-Ribose 1-phosphate (R02147, EC 2.4.2.1). Catalysed by purine-nucleoside phosphorylase: KM031_03780; purine-nucleoside/S-methyl-5'-thioadenosine phosphorylase / adenosine deaminase: pgeF.
(3) Guanine => Xanthine. Guanine + H2O <=> Xanthine + Ammonia (R01676, EC 3.5.4.3). Catalysed by guanine deaminase: guaD (KM031_03185).
(4) Xanthine => Urate. Reaction R02103 (xdhA, xdhB), as in step 7 of module M00958.

[Further reactions]
  5-Hydroxyisourate => 5-Hydroxy-2-oxo-4-ureido-2,5-dihydro-1H-imidazole-5-carboxylate. 5-Hydroxyisourate + H2O <=> 5-Hydroxy-2-oxo-4-ureido-2,5-dihydro-1H-imidazole-5-carboxylate (R06601, EC 3.5.2.17). Catalysed by 5-hydroxyisourate hydrolase: uraH (KM031_13235).
  (S)-Allantoin <=> Allantoate. (S)-Allantoin + H2O <=> Allantoate (R02425, EC 3.5.2.5). Catalysed by allantoinase: puuE (KM031_13240).
  D-Ribose 5-phosphate => 5-Phospho-alpha-D-ribose 1-diphosphate. ATP + D-Ribose 5-phosphate <=> AMP + 5-Phospho-alpha-D-ribose 1-diphosphate (R01049, EC 2.7.6.1). Catalysed by ribose-phosphate pyrophosphokinase: KM031_14260.
  AMP => Adenine. AMP + H2O <=> Adenine + D-Ribose 5-phosphate (R00182, EC 3.2.2.4). Catalysed by AMP nucleosidase: KM031_10780.
  Adenine => Hypoxanthine. Adenine + H2O <=> Hypoxanthine + Ammonia (R01244, EC 3.5.4.2). Catalysed by adenine deaminase: ade (KM031_06170).
  Hypoxanthine => IMP. IMP + Diphosphate <=> Hypoxanthine + 5-Phospho-alpha-D-ribose 1-diphosphate (R01132, EC 2.4.2.8). Catalysed by hypoxanthine phosphoribosyltransferase: hpt (KM031_00795).
  Adenine <=> Deoxyadenosine. Deoxyadenosine + Orthophosphate <=> Adenine + 2-Deoxy-D-ribose 1-phosphate (R02557, EC 2.4.2.1). Catalysed by purine-nucleoside phosphorylase: KM031_03780.
  dAMP <=> dADP. ATP + dAMP <=> ADP + dADP (R01547, EC 2.7.4.3). Catalysed by adenylate kinase: KM031_12185, KM031_14075.
  dAMP <=> Deoxyadenosine. dAMP + H2O <=> Deoxyadenosine + Orthophosphate (R02088, EC 3.1.3.5, 3.1.3.89). Catalysed by 5'/3'-nucleotidase: surE; 5'-nucleotidase: KM031_09395; 5'-nucleotidase / UDP-sugar diphosphatase: KM031_03620.
  Deoxyadenosine => Deoxyinosine. Deoxyadenosine + H2O <=> Deoxyinosine + Ammonia (R02556, EC 3.5.4.4). Catalysed by adenosine deaminase: KM031_13800.
  Deoxyinosine <=> Hypoxanthine. Deoxyinosine + Orthophosphate <=> Hypoxanthine + 2-Deoxy-D-ribose 1-phosphate (R02748, EC 2.4.2.1). Catalysed by purine-nucleoside phosphorylase: KM031_03780.
  Adenosine <=> Adenine. Adenosine + Orthophosphate <=> Adenine + alpha-D-Ribose 1-phosphate (R01561, EC 2.4.2.1). Catalysed by purine-nucleoside phosphorylase: KM031_03780; purine-nucleoside/S-methyl-5'-thioadenosine phosphorylase / adenosine deaminase: pgeF.
  Xanthine => Xanthosine 5'-phosphate. Xanthosine 5'-phosphate + Diphosphate <=> Xanthine + 5-Phospho-alpha-D-ribose 1-diphosphate (R02142, EC 2.4.2.22, 2.4.2.8). Catalysed by hypoxanthine phosphoribosyltransferase: hpt; xanthine phosphoribosyltransferase: gpt (KM031_04355).
  Xanthosine 5'-phosphate => Xanthosine. Xanthosine 5'-phosphate + H2O <=> Xanthosine + Orthophosphate (R02719, EC 3.1.3.5). Catalysed by 5'/3'-nucleotidase: surE; 5'-nucleotidase / UDP-sugar diphosphatase: KM031_03620.
  Xanthosine <=> Xanthine. Xanthosine + Orthophosphate <=> Xanthine + alpha-D-Ribose 1-phosphate (R02297, EC 2.4.2.1). Catalysed by purine-nucleoside phosphorylase: KM031_03780.
  (S)-Allantoin <=> (R)(-)-Allantoin (R03925, EC 5.1.99.3). Catalysed by allantoin racemase: KM031_19795.
  (S)-Ureidoglycine => (S)-Ureidoglycolate. (S)-Ureidoglycine + H2O <=> (S)-Ureidoglycolate + Ammonia (R05554, EC 3.5.3.26). Catalysed by (S)-ureidoglycine aminohydrolase: KM031_13245.
  (S)-Ureidoglycolate <=> Urea + Glyoxylate. (S)-Ureidoglycolate <=> Glyoxylate + Urea (R00776, EC 4.3.2.3). Catalysed by ureidoglycolate lyase: KM031_13250.
  Urea => HCO3- + Ammonia. Urea + 2 H2O <=> HCO3- + 2 Ammonia (R13420, EC 3.5.1.5). Catalysed by urease subunit alpha: ureC (KM031_09050); urease subunit beta: KM031_09055; urease subunit gamma: KM031_09065.
  ATP => AMP. ATP + H2O <=> AMP + Diphosphate (R00087, EC 3.6.1.9). Catalysed by nucleoside triphosphate diphosphatase: mazG (KM031_00115).
  ATP => 3',5'-Cyclic AMP. ATP <=> 3',5'-Cyclic AMP + Diphosphate (R00089, EC 4.6.1.1). Catalysed by adenylate cyclase: KM031_19710.
  Guanine => GMP. GMP + Diphosphate <=> Guanine + 5-Phospho-alpha-D-ribose 1-diphosphate (R01229, EC 2.4.2.22, 2.4.2.8). Catalysed by hypoxanthine phosphoribosyltransferase: hpt; xanthine phosphoribosyltransferase: gpt.
  dGTP => dGMP. dGTP + H2O <=> dGMP + Diphosphate (R01855, EC 3.6.1.-). Catalysed by XTP/dITP diphosphohydrolase: rdgB (KM031_09310).
  dGMP <=> Deoxyguanosine. dGMP + H2O <=> Deoxyguanosine + Orthophosphate (R01968, EC 3.1.3.5, 3.1.3.89). Catalysed by 5'/3'-nucleotidase: surE; 5'-nucleotidase: KM031_09395; 5'-nucleotidase / UDP-sugar diphosphatase: KM031_03620.
  dGMP <=> dGDP. ATP + dGMP <=> ADP + dGDP (R02090, EC 2.7.4.8). Catalysed by guanylate kinase: gmk.
  N6-Succino-2-amino-2'-deoxyadenylate => dZMP. N6-Succino-2-amino-2'-deoxyadenylate <=> dZMP + Fumarate (R12851, EC 4.3.2.2). Catalysed by adenylosuccinate lyase: KM031_15245.
  dZMP => dZDP. dZMP + ATP <=> dZDP + ADP (R12852, EC 2.7.4.8). Catalysed by guanylate kinase: gmk.
  dZDP => dZTP. dZDP + ATP <=> dZTP + ADP (R12853, EC 2.7.4.6). Catalysed by nucleoside-diphosphate kinase: ndk.
  Deoxyguanosine <=> Guanine. Deoxyguanosine + Orthophosphate <=> Guanine + 2-Deoxy-D-ribose 1-phosphate (R01969, EC 2.4.2.1). Catalysed by purine-nucleoside phosphorylase: KM031_03780.
  dGTP => Deoxyguanosine. dGTP + H2O <=> Deoxyguanosine + Triphosphate (R01856, EC 3.1.5.1). Catalysed by dGTPase: KM031_16300.
  GTP => GMP. GTP + H2O <=> GMP + Diphosphate (R00426, EC 3.6.1.9). Catalysed by nucleoside triphosphate diphosphatase: mazG.
  GTP => Guanosine 3'-diphosphate 5'-triphosphate. ATP + GTP <=> AMP + Guanosine 3'-diphosphate 5'-triphosphate (R00429, EC 2.7.6.5). Catalysed by GTP diphosphokinase / guanosine-3',5'-bis(diphosphate) 3'-diphosphatase: KM031_11630.
  Guanosine 3'-diphosphate 5'-triphosphate <=> Guanosine 3',5'-bis(diphosphate). Guanosine 3'-diphosphate 5'-triphosphate + H2O <=> Guanosine 3',5'-bis(diphosphate) + Orthophosphate (R03409, EC 3.6.1.11, 3.6.1.40). Catalysed by exopolyphosphatase / guanosine-5'-triphosphate,3'-diphosphate pyrophosphatase: KM031_01070, KM031_15045.
  Guanosine 3',5'-bis(diphosphate) <=> GDP. Guanosine 3',5'-bis(diphosphate) + H2O <=> GDP + Diphosphate (R00336, EC 3.1.7.2). Catalysed by GTP diphosphokinase / guanosine-3',5'-bis(diphosphate) 3'-diphosphatase: KM031_11630.
  GTP => 3',5'-Cyclic GMP. GTP <=> 3',5'-Cyclic GMP + Diphosphate (R00434, EC 4.6.1.1). Catalysed by adenylate cyclase: KM031_19710.
  IDP <=> ITP. ATP + IDP <=> ADP + ITP (R00722, EC 2.7.4.6). Catalysed by nucleoside-diphosphate kinase: ndk.
  ITP => IMP. ITP + H2O <=> IMP + Diphosphate (R00720, EC 3.6.1.66). Catalysed by XTP/dITP diphosphohydrolase: rdgB; nucleoside triphosphate diphosphatase: mazG.
  alpha-D-Ribose 1-phosphate <=> D-Ribose 5-phosphate (R01057, EC 5.4.2.2, 5.4.2.7). Catalysed by phosphoglucomutase: KM031_00270; phosphopentomutase: KM031_13795.
  XTP => Xanthosine 5'-phosphate. XTP + H2O <=> Xanthosine 5'-phosphate + Diphosphate (R02720, EC 3.6.1.66). Catalysed by XTP/dITP diphosphohydrolase: rdgB.
  dIDP <=> dITP. ATP + dIDP <=> ADP + dITP (R03530, EC 2.7.4.6). Catalysed by nucleoside-diphosphate kinase: ndk.
  dITP => 2'-Deoxyinosine 5'-phosphate. dITP + H2O <=> 2'-Deoxyinosine 5'-phosphate + Diphosphate (R03531, EC 3.6.1.66). Catalysed by XTP/dITP diphosphohydrolase: rdgB.
  2',3'-Cyclic AMP => 3'-AMP. 2',3'-Cyclic AMP + H2O <=> 3'-AMP (R03537, EC 3.1.4.16). Catalysed by 2',3'-cyclic-nucleotide 2'-phosphodiesterase / 3'-nucleotidase: KM031_12725; 2',3'-cyclic-nucleotide 2'-phosphodiesterase: KM031_05735.
  3'-AMP => Adenosine. 3'-AMP + H2O <=> Adenosine + Orthophosphate (R01562, EC 3.1.3.6). Catalysed by 2',3'-cyclic-nucleotide 2'-phosphodiesterase / 3'-nucleotidase: KM031_12725; 5'/3'-nucleotidase: surE.
  2',3'-Cyclic GMP => Guanosine 3'-phosphate. 2',3'-Cyclic GMP + H2O <=> Guanosine 3'-phosphate (R05135, EC 3.1.4.16). Catalysed by 2',3'-cyclic-nucleotide 2'-phosphodiesterase / 3'-nucleotidase: KM031_12725; 2',3'-cyclic-nucleotide 2'-phosphodiesterase: KM031_05735.
  Guanosine 3'-phosphate => Guanosine. Guanosine 3'-phosphate + H2O <=> Guanosine + Orthophosphate (R02148, EC 3.1.3.6). Catalysed by 2',3'-cyclic-nucleotide 2'-phosphodiesterase / 3'-nucleotidase: KM031_12725; 5'/3'-nucleotidase: surE.
  Sulfate => Adenylyl sulfate. ATP + Sulfate <=> Diphosphate + Adenylyl sulfate (R00529, EC 2.7.7.4). Catalysed by sulfate adenylyltransferase: KM031_05465.

[Compounds on the reference map, across all species]
ATP; ADP; CO2; Ammonia; AMP; GDP; Glycine; DNA; GTP; RNA; Glyoxylate; 3'-Phosphoadenylyl sulfate; Adenosine 3',5'-bisphosphate; Sulfate; L-Glutamine; ITP; Urea; IDP; D-Ribose 5-phosphate; 5-Phospho-alpha-D-ribose 1-diphosphate; IMP; dATP; GMP; Adenine; Carbamoyl phosphate; dADP; Oxalate; Adenosine; Adenylyl sulfate; Guanine; Hypoxanthine; dGTP; HCO3-; Inosine; ADP-ribose; Deoxyguanosine; dAMP; dGDP; dGMP; Urate; Xanthine; Guanosine; Allantoate; Deoxyadenosine; 3',5'-Cyclic AMP; (S)-Ureidoglycolate; alpha-D-Ribose 1-phosphate; Xanthosine 5'-phosphate; XTP; Oxalureate; 3',5'-Cyclic GMP; Guanosine 3',5'-bis(diphosphate); P1,P4-Bis(5'-adenosyl)tetraphosphate; P1,P4-Bis(5'-guanosyl) tetraphosphate; dIDP; dITP; 3'-AMP; Oxamate; Xanthosine; (S)-Ureidoglycine; (R)(-)-Allantoin; (S)-Allantoin; 2',3'-Cyclic AMP; N-Formiminoglycine; 5-Phosphoribosylamine; Aminoimidazole ribotide; Adenosine tetraphosphate; Inosine 5'-tetraphosphate; N6-(1,2-Dicarboxyethyl)-AMP; 5'-Phosphoribosylglycinamide; 5-Amino-4-imidazolecarboxyamide; 5'-Phosphoribosyl-N-formylglycinamide; P1,P4-Bis(5'-xanthosyl) tetraphosphate; Guanosine 3'-diphosphate 5'-triphosphate; 2-(Formamido)-N1-(5'-phosphoribosyl)acetamidine; 1-(5'-Phosphoribosyl)-5-amino-4-imidazolecarboxamide; 1-(5'-Phosphoribosyl)-5-formamido-4-imidazolecarboxamide; 1-(5-Phospho-D-ribosyl)-5-amino-4-imidazolecarboxylate; 1-(5'-Phosphoribosyl)-5-amino-4-(N-succinocarboxamide)-imidazole; 5-Aminoimidazole; Deoxyinosine; Urate-3-ribonucleoside; 5-Ureido-4-imidazole carboxylate; 5-Amino-4-imidazole carboxylate; Acetyl adenylate; Guanosine 3'-phosphate; 2',3'-Cyclic GMP; Imidazolone; 2'-Deoxyinosine 5'-phosphate; P1,P3-Bis(5'-adenosyl) triphosphate; 5'-Benzoylphosphoadenosine; 5'-Butyrylphosphoinosine; 5-Hydroxyisourate; 5-Hydroxy-2-oxo-4-ureido-2,5-dihydro-1H-imidazole-5-carboxylate; 5-Carboxyamino-1-(5-phospho-D-ribosyl)imidazole; N6-Succino-2-amino-2'-deoxyadenylate; dZMP; dZDP; dZTP; 8-Hydroxyadenine; 2,8-Dihydroxyadenine

[Modules complete in this genome]
  De novo purine biosynthesis, PRPP + glutamine => IMP (M00048)
  Adenine ribonucleotide biosynthesis, IMP => ADP,ATP (M00049)
  Guanine ribonucleotide biosynthesis, IMP => GDP,GTP (M00050)
  Deoxyribonucleotide biosynthesis, ADP/GDP/CDP/UDP => dATP/dGTP/dCTP/dUTP (M00053)
  PRPP biosynthesis, ribose-5P => PRPP (M00005)
  Guanine ribonucleotide degradation, GMP => Urate (M00959)
  Adenine ribonucleotide degradation, AMP => Urate (M00958)

[Related pathways]
  Pentose phosphate pathway; Arginine biosynthesis; Alanine, aspartate and glutamate metabolism; Glycine, serine and threonine metabolism; Histidine metabolism; Glyoxylate and dicarboxylate metabolism; Thiamine metabolism; Riboflavin metabolism; Folate biosynthesis
